Cytoskeleton organisation > microfilament network > actin polymerisation > Arp2/3 actin polymerization initiation complex > component ArpC3
Phyllostachys edulis, MapMan bin assignment (PLAZA 5.0)

Identifier: 20.2.2.1.5
Parent bin: Cytoskeleton organisation > microfilament network > actin polymerisation > Arp2/3 actin polymerization initiation complex

Genes assigned to this bin (2):
- PH02Gene20687
- PH02Gene31956
